Organism: Chara braunii
Source: MapMan bin assignment (PLAZA 5.0)

Biosynthesis (10):
CBR_g10809 CBR_g18769 CBR_g38410 CBR_g40549 CBR_g46907 CBR_g50688 CBR_g50877 CBR_g66757 CBR_g6691 CBR_g77624

Catabolism (6):
CBR_g23820, CBR_g39811, CBR_g39812, CBR_g39828, CBR_g50396, CBR_g51515

Homeostasis (2):
CBR_g19263, CBR_g56906

MapMan bin: Coenzyme metabolism > chlorophyll metabolism
Identifier: 7.13
Parent bin: Coenzyme metabolism
Child terms with annotated genes: Coenzyme metabolism > chlorophyll metabolism > chlorophyll biosynthesis (10); Coenzyme metabolism > chlorophyll metabolism > chlorophyll catabolism (6); Coenzyme metabolism > chlorophyll metabolism > chlorophyll homeostasis (2)
